A KEGG organism pathway
Organism: Pluralibacter gergoviae (Prokaryotes > Bacteria > Enterobacteria > Pluralibacter)
Projected from a reference pathway through KEGG orthologs, so not all of it need apply to this organism.

[Reaction sequence 1]
1. L-Glutamate => gamma-L-Glutamyl-L-cysteine. ATP + L-Glutamate + L-Cysteine <=> ADP + Orthophosphate + gamma-L-Glutamyl-L-cysteine (R00894, EC 6.3.2.2). Catalysed by glutamate---cysteine ligase: LG71_09875.
2. gamma-L-Glutamyl-L-cysteine => Glutathione. ATP + gamma-L-Glutamyl-L-cysteine + Glycine <=> ADP + Orthophosphate + Glutathione (R00497, EC 6.3.2.3). Catalysed by glutathione synthase: LG71_08615.

[Further reactions]
5-Oxoproline => L-Glutamate. ATP + 5-Oxoproline + 2 H2O <=> ADP + Orthophosphate + L-Glutamate (R00251, EC 3.5.2.9). Catalysed by 5-oxoprolinase (ATP-hydrolysing) subunit A: LG71_07765; 5-oxoprolinase (ATP-hydrolysing) subunit B: LG71_21310; 5-oxoprolinase (ATP-hydrolysing) subunit C: LG71_21305.
NADPH + Glutathione disulfide => NADP+ + Glutathione. 2 Glutathione + NADP+ <=> Glutathione disulfide + NADPH + H+ (R00115, EC 1.8.1.7). Catalysed by glutathione reductase (NADPH): LG71_03285.
Glutathione => Glutathione disulfide. Hydrogen peroxide + 2 Glutathione <=> Glutathione disulfide + 2 H2O (R00274, EC 1.11.1.9). Catalysed by glutathione peroxidase: LG71_08915, btuE (LG71_15290).
Glutathione => Cys-Gly + L-Glutamate. Glutathione + H2O <=> Cys-Gly + L-Glutamate (R00494, EC 3.4.19.13). Catalysed by gamma-glutamyltranspeptidase / glutathione hydrolase: ggt (LG71_01635).
Cys-Gly => Glycine + L-Cysteine. Cys-Gly + H2O <=> L-Cysteine + Glycine (R00899, EC 3.4.11.1, 3.4.11.2, 3.4.11.23, 3.4.13.-). Catalysed by leucyl aminopeptidase: LG71_00695, LG71_11110; aminopeptidase N: pepN (LG71_19870); dipeptidase D: LG71_23855; PepB aminopeptidase: LG71_10935.
Glutathione + L-Amino acid => (5-L-Glutamyl)-L-amino acid + Cys-Gly. Glutathione + L-Amino acid <=> Cys-Gly + (5-L-Glutamyl)-L-amino acid (R01262, EC 2.3.2.2). Catalysed by gamma-glutamyltranspeptidase / glutathione hydrolase: ggt.
Spermidine + Glutathione => Glutathionylspermidine. ATP + Glutathione + Spermidine <=> ADP + Orthophosphate + Glutathionylspermidine (R01917, EC 6.3.1.8). Catalysed by glutathionylspermidine amidase/synthetase: LG71_07735.
Glutathionylspermidine => Spermidine + Glutathione. Glutathionylspermidine + H2O <=> Glutathione + Spermidine (R01918, EC 3.5.1.78). Catalysed by glutathionylspermidine amidase/synthetase: LG71_07735.
RX + Glutathione => R-S-Glutathione. RX + Glutathione <=> Halide + R-S-Glutathione (R03522, EC 2.5.1.18). Catalysed by glutathione S-transferase: LG71_06485, LG71_15710, LG71_20385, LG71_11770.
R-S-Glutathione => R-S-Cysteinylglycine + L-Glutamate. R-S-Glutathione + H2O <=> R-S-Cysteinylglycine + L-Glutamate (R03916, EC 2.3.2.2). Catalysed by gamma-glutamyltranspeptidase / glutathione hydrolase: ggt.
R-S-Cysteinylglycine => S-Substituted L-cysteine + Glycine. R-S-Cysteinylglycine + H2O <=> S-Substituted L-cysteine + Glycine (R04951, EC 3.4.11.1, 3.4.11.2, 3.4.11.23, 3.4.13.-). Catalysed by leucyl aminopeptidase: LG71_00695, LG71_11110; aminopeptidase N: pepN; dipeptidase D: LG71_23855; PepB aminopeptidase: LG71_10935.
Glutathione <=> Cys-Gly + 5-Oxoproline (R11861, EC 4.3.2.7). Catalysed by glutathione-specific gamma-glutamylcyclotransferase: LG71_26285.
NADP+ => NADPH. Isocitrate + NADP+ <=> 2-Oxoglutarate + CO2 + NADPH + H+ (R00267, EC 1.1.1.42). Catalysed by isocitrate dehydrogenase: LG71_18695.
NADP+ => NADPH. 6-Phospho-D-gluconate + NADP+ <=> D-Ribulose 5-phosphate + CO2 + NADPH + H+ (R01528, EC 1.1.1.44). Catalysed by 6-phosphogluconate dehydrogenase: LG71_13005.
NADP+ => NADPH. beta-D-Glucose 6-phosphate + NADP+ <=> D-Glucono-1,5-lactone 6-phosphate + NADPH + H+ (R02736, EC 1.1.1.363, 1.1.1.49). Catalysed by glucose-6-phosphate 1-dehydrogenase: LG71_14510.
L-Ornithine => Putrescine. L-Ornithine <=> Putrescine + CO2 (R00670, EC 4.1.1.17). Catalysed by ornithine decarboxylase: LG71_08525, LG71_21455.
Putrescine => Spermidine. S-Adenosylmethioninamine + Putrescine <=> 5'-Methylthioadenosine + Spermidine (R01920, EC 2.5.1.16). Catalysed by spermidine synthase: LG71_24445.
Cadaverine => Aminopropylcadaverine. S-Adenosylmethioninamine + Cadaverine <=> 5'-Methylthioadenosine + Aminopropylcadaverine (R08359, EC 2.5.1.16). Catalysed by spermidine synthase: LG71_24445.

The pathway described above: Glutathione metabolism - Pluralibacter gergoviae
KEGG pathway pge00480
Class: Metabolism > Metabolism of other amino acids

[Modules complete in this genome]
Glutathione biosynthesis, glutamate => glutathione (M00118)
